Protein modification > phosphorylation > STE protein kinase superfamily > protein kinase (MAP3K-WNK)
Malus domestica, MapMan bin assignment (PLAZA 5.0)

Identifier: 18.4.2.4
Parent bin: Protein modification > phosphorylation > STE protein kinase superfamily

Genes assigned to this bin (18):
MD04G1172700, MD11G1205200, MD17G1112400, MD04G1220500, MD06G1165300, MD01G1085200, MD03G1053500, MD12G1236900, MD03G1189000, MD16G1193000, MD12G1186000, MD14G1170800, MD06G1114800, MD13G1192500, MD14G1136200, MD09G1121400, MD13G1200200, MD11G1055100
